PBX1
Organism: Homo sapiens
Evidence: text mining, prediction, high-throughput screens or automatic expansion of pathway diagrams; not curated as such by hand
Identifier: P40424
Protein name: Pre-B-cell leukemia transcription factor 1

Text-mined or predicted regulation:
Transcription factors without a cited paper, each regulates transcription of PBX1: AHR, ARNT, ATF2, BRF2, CBX2, CDX2, CEBPB, ELF3, EOMES, ESRRA, FOSL1, FOSL2, FOXM1, FOXP1, GATA1, GATA6, GRHL2, HIF1A, HNF4A, HOXB13, HOXB7, JUN, JUND, KDM5B, KLF4, KLF6, KLF9, MAFB, MAFF, MAX, MEIS1, NANOG, NCOA2, NR1H2, NR3C1, PAX8, PDX1, POU4F2, POU5F1, PPARG, PRDM1, REST, RFX5, SIX2, SOX2, SOX9, SP1, SP4, TBP, TCF12, TCF4, TCF7L2, TEAD4, TP53, TP63, TP73, VDR, ZC3H8, ZHX1, ZNF143, ZNF217, ZNF750, ZNF92 [ReMap, DoRothEA confidence D]; CEBPA, EGR1, ETS1, FOS, PRDM14, SPI1, STAT1, TAL1 [PAZAR, DoRothEA confidence D]; CTCF [ARACNe-GTEx, PAZAR, DoRothEA confidence D]; FOXA1 [ENCODE-distal, PAZAR, ReMap, DoRothEA confidence B]; FOXA2 [ENCODE-distal, ReMap, DoRothEA confidence D]; FOXP2, NR2F2, PAX6, PGR, TEAD1 [ARACNe-GTEx, ReMap, DoRothEA confidence C]; GATA2, GATA3, TFAP2C [PAZAR, ReMap, DoRothEA confidence B]; IRF4 [JASPAR, ReMap, DoRothEA confidence C]; PBX3 [ARACNe-GTEx, HOCOMOCO, JASPAR, ReMap, DoRothEA confidence B]; RUNX2, TWIST1 [HOCOMOCO, ReMap, DoRothEA confidence C]; ZNF263 [HOCOMOCO, PAZAR, DoRothEA confidence C]